Organism: Vanilla planifolia
Source: MapMan bin assignment (PLAZA 5.0)

Genes assigned to this bin (1):
- HPP92_023795

MapMan bin: Lipid metabolism > glycerolipid biosynthesis > phosphatidate > lyso-glycerophospholipid acyltransferase
Identifier: 5.2.1.5
Parent bin: Lipid metabolism > glycerolipid biosynthesis > phosphatidate
